MapMan bin: Coenzyme metabolism > pyridoxalphosphate biosynthesis > pyridoxal 5'-phosphate synthase complex
Species: Cardamine hirsuta
Database: MapMan bin assignment (PLAZA 5.0)
Identifier: 7.7.1
Parent bin: Coenzyme metabolism > pyridoxalphosphate biosynthesis
Child terms with annotated genes: Coenzyme metabolism > pyridoxalphosphate biosynthesis > pyridoxal 5'-phosphate synthase complex > synthase component (3); Coenzyme metabolism > pyridoxalphosphate biosynthesis > pyridoxal 5'-phosphate synthase complex > glutaminase component (1)

Coenzyme metabolism > pyridoxalphosphate biosynthesis > pyridoxal 5'-phosphate synthase complex > synthase component (3):
- CARHR091210
- CARHR211790
- CARHR132820

Coenzyme metabolism > pyridoxalphosphate biosynthesis > pyridoxal 5'-phosphate synthase complex > glutaminase component (1):
CARHR274200
